thiamine salvage III

Organism: Glycine max
Source: SoyCyc table of 20230103 (computationally predicted pathway/genome database)

Identifier: PWY-6898
Synonyms: thiamin salvage III
Pathway class: Thiamine Diphosphate Salvage
Evidence in the reference record: computational

Reaction steps:
1. thiamine + ATP => H+ + thiamine diphosphate + AMP (EC 2.7.6.2; THIAMIN-PYROPHOSPHOKINASE-RXN)
   enzyme: thiamine pyrophosphokinase, encoded by Glyma.09G187600, Glyma.03G213500, Glyma.19G210300, Glyma.18G076000

Genes (4): Glyma.09G187600, Glyma.03G213500, Glyma.19G210300, Glyma.18G076000
